MapMan bin: Cell wall organisation > callose > regulatory beta-1,3 glucanase (pdBG)
Species: Lonicera japonica
Database: MapMan bin assignment (PLAZA 5.0)
Identifier: 21.7.2
Parent bin: Cell wall organisation > callose

Genes assigned to this bin (6):
- Lj2P725T20
- Lj6P740T45
- Lj2A522G72
- Lj1A1232T93
- Lj2A521G71
- Lj3A865T78
